Glutamine biosynthesis in Collinsella aerofaciens C11

Genome GCF_003856815.1 (Actinomycetota); 6 of 6 orthologous groups present.

- GdhA, Glutamate dehydrogenase (COG0334; EC 1.4.1.2;EC 1.4.1.4): CV096_RS05905 (WP_124786282.1, 451 aa)
- GlnA, Glutamine synthetase (COG0174; EC 6.3.1.2): CV096_RS01715 (WP_124785902.1, 445 aa)
- GltB1, Glutamate synthase domain 1 (COG0067; EC 1.4.1.13): CV096_RS03135 (WP_124786022.1, 1565 aa)
- GltB2, Glutamate synthase domain 2 (COG0069; EC 1.4.1.13): CV096_RS03135 (WP_124786022.1, 1565 aa)
- GltB3, Glutamate synthase domain 3 (COG0070; EC 1.4.1.13): CV096_RS03135 (WP_124786022.1, 1565 aa)
- GltD, NADPH-dependent glutamate synthase small chain (COG0493; EC 1.4.1.13): CV096_RS00245 (WP_089572633.1, 469 aa), CV096_RS00855 (WP_206428102.1, 925 aa), CV096_RS02750 (WP_124786006.1, 999 aa), CV096_RS03140 (WP_124786023.1, 493 aa), CV096_RS03220 (WP_124786035.1, 610 aa)
